Ether lipid biosynthesis in Piprites chloris

Class: Glycerolipid metabolism. Proteins placed by automatic annotation (unreviewed entries).

Member: alkylglycerone-phosphate synthase (EC 2.5.1.26). Genes: Agps_1 (PIPCHL_R13546, A0A7L0ICC0), Agps_0 (PIPCHL_R13543, A0A7L0IDI0), Agps_2 (PIPCHL_R13552, A0A7L0IF33)
  a long chain fatty alcohol + a 1-acylglycerone 3-phosphate = a 1-O-alkylglycerone 3-phosphate + a long-chain fatty acid + H(+) [RHEA:36171]
